Sulfur metabolism - Phocaeicola salanitronis
KEGG pathway bsa00920
Organism: Phocaeicola salanitronis (Prokaryotes > Bacteria > Bacteroidota > Phocaeicola)
Projected from a reference pathway through KEGG orthologs, so not all of it need apply to this organism.
Class: Metabolism > Energy metabolism

Cysteine biosynthesis, serine => cysteine (module M00021, complete in this genome):
1) L-Serine => O-Acetyl-L-serine. L-Serine + Acetyl-CoA <=> O-Acetyl-L-serine + CoA (R00586, EC 2.3.1.30). Catalysed by serine O-acetyltransferase: Bacsa_2360.
2) O-Acetyl-L-serine + Hydrogen sulfide => L-Cysteine. O-Acetyl-L-serine + Hydrogen sulfide <=> L-Cysteine + Acetate (R00897, EC 2.5.1.47). Catalysed by cysteine synthase: Bacsa_2969.

Further reactions:
Sulfate <=> Adenylyl sulfate. ATP + Sulfate <=> Diphosphate + Adenylyl sulfate (R00529, EC 2.7.7.4). Catalysed by sulfate adenylyltransferase subunit 1: Bacsa_3018; sulfate adenylyltransferase subunit 2: Bacsa_3019.
Adenylyl sulfate => 3'-Phosphoadenylyl sulfate. ATP + Adenylyl sulfate <=> ADP + 3'-Phosphoadenylyl sulfate (R00509, EC 2.7.1.25). Catalysed by adenylylsulfate kinase: Bacsa_3020.
3'-Phosphoadenylyl sulfate => Adenylyl sulfate. 3'-Phosphoadenylyl sulfate + H2O <=> Adenylyl sulfate + Orthophosphate (R00508, EC 3.1.3.7). Catalysed by 3'(2'), 5'-bisphosphate nucleotidase: Bacsa_3022; bifunctional oligoribonuclease and PAP phosphatase NrnA: Bacsa_0311.
L-Homoserine => O-Succinyl-L-homoserine. Succinyl-CoA + L-Homoserine <=> CoA + O-Succinyl-L-homoserine (R01777, EC 2.3.1.46). Catalysed by homoserine O-succinyltransferase/O-acetyltransferase: Bacsa_1312.

Modules complete in this genome:
Cysteine biosynthesis, serine => cysteine (M00021)
